One subsystem of EMBL GEMs Deinococcus peraridilitoris DSM 19664, a genome-scale metabolic model of Deinococcus peraridilitoris DSM 19664: 7 reactions and 4 genes.
The model file names no subsystems; reactions are grouped by the subsystem or pathway that their identifiers have in BiGG, VMH, KEGG or MetaCyc, so a group may be only a fragment of its pathway.

- FADH2 + O2 + 4-Hydroxyphenylacetate => FAD + H2O + 3-4-Dihydroxyphenylacetate in the cytosol. 4 hydroxyphenylacetate 3 monooxygenase FADH2 (EC 1.14.14.9), encoded by WP_015234765.1.
- O2 + 3-4-Dihydroxyphenylacetate => H+ + 2-Hydroxy-5-carboxymethylmuconate-Semialdehyde in the cytosol. 3 4 dihydroxyphenylacetate 2 3 dioxygenase (EC 1.13.11.15), no gene assigned.
- H2O + NAD+ + 2-Hydroxy-5-carboxymethylmuconate-Semialdehyde => 2 H+ + NADH + 5-Carboxymethyl-2-hydroxymuconate in the cytosol. 4 carboxy 2 hydroxymuconate 6 semialdehyde dehydrogenase (EC 1.2.1.60), encoded by WP_015234763.1.
- H+ + NADH + O2 + 4-Hydroxyphenylacetate => H2O + NAD+ + 3-4-Dihydroxyphenylacetate in the cytosol. 4 hydroxyphenylacetate 3 monooxygenase nadh (EC 1.14.14.9), encoded by WP_015234765.1.
- H+ + 5-Carboxy-2-oxohept-3-enedioate => CO2 + 2-Hydroxyhepta-2-4-dienedioate in the cytosol. 5 carboxy 2 oxohept 3 enedioate decarboxylation, encoded by WP_015234761.1.
- H2O + 2-Hydroxyhepta-2-4-dienedioate => 4-Hydroxy-2-ketopimelate in the cytosol. 2hh24dd hydratase, no gene assigned.
- 4-Hydroxy-2-ketopimelate => Pyruvate + Succinic semialdehyde in the cytosol. 4h2kpi Lyase (EC 4.1.2.52), encoded by WP_052326680.1.

Genes: WP_052326680.1, WP_015234765.1, WP_015234763.1, WP_015234761.1

Subsystem: 4 hydroxyphenylacetate catabolism